wnt16
Organism: Xenopus tropicalis

Receptors in cell-cell communication lists:
1. lrp5: listed by ConnectomeDB2025; inferred from the human pair; PMID 26861315